Target: Usp42
Organism: Mus musculus (translated from human by orthology)
Identifier: B2RQC2
Protein name: Ubiquitin carboxyl-terminal hydrolase 42

Regulation collected from pathway and interaction resources:
- Foxp3 (Forkhead box protein P3) regulates transcription of Usp42 [HTRIdb; PMID 20554955]